Phenylpropanoid biosynthesis in Paraclostridium tenue
Subsystem of 1737.6 (emmamglass/ProbioticsAndWomensHealth), a genome-scale metabolic model of Paraclostridium tenue. It holds 4 reactions and 4 genes.
The model file names no subsystems; reactions are grouped by the subsystem or pathway that their identifiers have in BiGG, VMH, KEGG or MetaCyc, so a group may be only a fragment of its pathway.
The model names genes by KEGG entries, such as bce:BC4378. These are probably homologs, not this organism's own genes.

reaction | equation | compartment | EC | gene rule | PMID
rxn33703_c: S-Adenosyl-L-Methionine:Caffeoyl-Coa 3-O-Methyltransferase | 5-Hydroxyferuloyl-CoA + S-Adenosyl-L-methionine ⇌ Sinapoyl-CoA + S-Adenosyl-homocysteine + H+ | cytosol | 2.1.1.104 | bce:BC4378 | -
rxn33569_c: Beta-D-Glucosyl-2-Coumarinate Glucohydrolase | beta-D-Glucosyl-2-coumarinate + H2O ⇌ 2-Coumarinate + beta-D-Glucose | cytosol | 3.2.1.21 | noa:BKM31_32915 or now:GBF35_11770 | -
rxn02118_c: phenylacrylic acid decarboxylase | 4-Coumarate + H+ → 4-Vinylphenol + CO2 | cytosol | 4.1.1.- | din:Selin_2041 | -
rxn02415_c: rxn02415 | Caffeate + H+ → 3,4-Dihydroxystyrene + CO2 | cytosol | 4.1.1.- | din:Selin_2041 | -

Genes: bce:BC4378, noa:BKM31_32915, now:GBF35_11770, din:Selin_2041